EMBL GEMs Crenotalea thermophila DSM 14807: TCA cycle
Organism: Crenotalea thermophila DSM 14807
3 reactions and 2 genes.
The model file names no subsystems; reactions are grouped by the subsystem or pathway that their identifiers have in BiGG, VMH, KEGG or MetaCyc, so a group may be only a fragment of its pathway.

reaction | equation | compartment | EC | gene rule | PMID
OOR3r: 2-oxoglutarate synthase (rev) | 2-Oxoglutarate + CoA + H+ + Oxidized ferredoxin => CO2 + Succinyl-CoA + Reduced ferredoxin | cytosol | 1.2.7.3 | - | -
PDHcr: Pyruvate dehydrogenase (dihydrolipoamide dehydrogenase) reversible | NAD+ + Dihydrolipoamide => H+ + NADH + Lipoamide | cytosol | 1.8.1.4 | WP_092460510.1 | -
AKGDa: Oxoglutarate dehydrogenase (lipoamide) | 2-Oxoglutarate + H+ + Lipoamide <=> CO2 + S Succinyldihydrolipoamide | cytosol | 1.2.4.2 | WP_092460000.1 | -

Genes: WP_092460000.1, WP_092460510.1